External stimuli response > salinity
Oryza sativa Japonica Group, MapMan bin assignment (MapMan store resource 541)

Identifier: 26.6
Parent bin: External stimuli response
Child terms with annotated genes: External stimuli response > salinity > SOS (Salt Overly Sensitive) signalling pathway (10); External stimuli response > salinity > gibberellin-abscisic acid signalling pathways crosstalk (4)

External stimuli response > salinity > SOS (Salt Overly Sensitive) signalling pathway (10):
- LOC4352928 (sodium/hydrogen exchanger 8)
- LOC4352717 (pyridoxal kinase)
- LOC4326419 (CBL-interacting protein kinase 8-like)
- LOC9269084 (calcineurin B-like protein 9)
- LOC4341477 (CBL-interacting protein kinase 24-like)
- LOC107276277 (calcineurin B-like protein 7)
- LOC4325933 (calcineurin B-like protein 10)
- LOC4339010 (fasciclin-like arabinogalactan protein 4)
- LOC107276173 (calcineurin B-like protein 8)
- LOC4327395 (fasciclin-like arabinogalactan protein 4)

External stimuli response > salinity > gibberellin-abscisic acid signalling pathways crosstalk (4):
- LOC4325922 (DELLA protein SLN1)
- LOC4333860 (DELLA protein SLR1-like)
- LOC4347374 (probable E3 ubiquitin-protein ligase XERICO)
- LOC4345912 (probable E3 ubiquitin-protein ligase XERICO)
